Pathway: Viral life cycle - HIV-1 - Singulisphaera acidiphila
KEGG pathway saci03250
Organism: Singulisphaera acidiphila (Prokaryotes > Bacteria > Planctomycetota > Singulisphaera)
Projected from a reference pathway through KEGG orthologs, so not all of it need apply to this organism.
Class: Genetic Information Processing > Information processing in viruses

Genes:
- Sinac_1404: peptidyl-prolyl cis-trans isomerase (rotamase) - cyclophilin family [K03767; EC 5.2.1.8]
